Pathway: Nitrogen metabolism - Edwardsiella piscicida EIB202
KEGG pathway etr00910
Organism: Edwardsiella piscicida EIB202 (Prokaryotes > Bacteria > Enterobacteria > Edwardsiella)
Genes are placed on KEGG's reference pathway by orthology. The organism may not use every step.
Class: Metabolism > Energy metabolism

The biological process of the nitrogen cycle is a complex interplay among different microorganisms catalyzing different reactions, where nitrogen is found in various oxidation states ranging from +5 in nitrate to -3 in ammonia. The core nitrogen cycle involves four reduction pathways and two oxidation pathways. Nitrogen fixation is the process of reducing atmospheric molecular nitrogen to ammonia, a biologically useful reduced form incorporated into amino acids and other vital compounds. The ability of fixing atmospheric nitrogen by the nitrogenase enzyme complex is present in restricted prokaryotes (diazotrophs). The other reduction pathways are assimilatory nitrate reduction and dissimilatory nitrate reduction both for conversion to ammonia, and denitrification. Denitrification is a respiration in which nitrate or nitrite is reduced as a terminal electron acceptor under low oxygen or anoxic conditions, producing gaseous nitrogen compounds (N2, NO and N2O) to the atmosphere. The two oxidation pathways are nitrification and anaerobic ammonium oxidation (anammox). Nitrification is the oxidation of ammonia (NH3) with oxygen into nitrite followed by the oxidation of nitrite into nitrate. The first step is performed by ammonia-oxidizing microorganisms (e.g., Nitrosomonas and Nitrosococcus) and the second step by nitrite-oxidizing microorganisms (e.g., Nitrobacter). Anammox is a biochemical process of oxidizing ammonium (NH4+) into dinitrogen gas (N2) using nitrite as an electron acceptor. It occurs in the anammoxosome, a membrane bound compartment inside the cytoplasm, of anammox bacteria (e.g., Planctomycetes).

[Dissimilatory nitrate reduction, nitrate => ammonia (module M00530, partly present)]
(1) Nitrate => Nitrite. Nitrite + Acceptor + H2O <=> Nitrate + Reduced acceptor (R00798, EC 1.7.99.-). Catalysed by nitrate reductase / nitrite oxidoreductase, alpha subunit: narG (ETAE_0251); nitrate reductase / nitrite oxidoreductase, beta subunit: narH (ETAE_0250); nitrate reductase gamma subunit: narI (ETAE_0248); nitrate reductase (cytochrome): napA (ETAE_1116); nitrate reductase (cytochrome), electron transfer subunit: napB (ETAE_1119). Alternatively: Nitrate + Hydroquinone <=> Nitrite + Quinone + H2O (R09497, EC 1.7.5.1). Catalysed by nitrate reductase / nitrite oxidoreductase, alpha subunit: narG; nitrate reductase / nitrite oxidoreductase, beta subunit: narH; nitrate reductase gamma subunit: narI. Alternatively: 2 Ferrocytochrome + Nitrate <=> 2 Ferricytochrome + Nitrite + H2O (R03071, EC 1.9.6.1). Catalysed by nitrate reductase (cytochrome): napA.
(2) Nitrite => Ammonia. Ammonia + 2 H2O + 6 Ferricytochrome c <=> Nitrite + 6 Ferrocytochrome c + 6 H+ (R05712, EC 1.7.2.2). Catalysed by nitrite reductase (cytochrome c-552): nrfA (ETAE_2795).

[Further reactions]
- Carbamoyl phosphate => Carbamate. ATP + Carbamate <=> ADP + Carbamoyl phosphate (R01395, EC 2.7.2.2). Catalysed by carbamate kinase: yqeA (ETAE_3174).
- Ammonia => L-Glutamine. ATP + L-Glutamate + Ammonia <=> ADP + Orthophosphate + L-Glutamine (R00253, EC 6.3.1.2). Catalysed by glutamine synthetase: glnA (ETAE_3493).
- L-Glutamate <=> Ammonia. L-Glutamate + NADP+ + H2O <=> 2-Oxoglutarate + Ammonia + NADPH + H+ (R00248, EC 1.4.1.13, 1.4.1.4). Catalysed by glutamate dehydrogenase (NADP+): ETAE_3353; glutamate synthase (NADPH) large chain: gltB (ETAE_0527); glutamate synthase (NADPH) small chain: gltD (ETAE_0526).
- L-Glutamine => L-Glutamate. 2 L-Glutamate + NADP+ <=> L-Glutamine + 2-Oxoglutarate + NADPH + H+ (R00114, EC 1.4.1.13). Catalysed by glutamate synthase (NADPH) large chain: gltB; glutamate synthase (NADPH) small chain: gltD.
- CO2 => HCO3-. HCO3- + H+ <=> CO2 + H2O (R10092, EC 4.2.1.1). Catalysed by carbonic anhydrase: yadF (ETAE_0671).
- Hydroxylamine => Ammonia. Ammonia + NAD+ + H2O <=> Hydroxylamine + NADH + H+ (R00143, EC 1.7.99.1). Catalysed by hydroxylamine reductase: ETAE_2215.

[Other genes on the map]
- narK (ETAE_0252): nitrate/nitrite transporter [K02575]

[Compounds on the reference map, across all species]
Oxygen; CO2; Ammonia; L-Glutamate; Formate; L-Glutamine; Nitrite; Carbamoyl phosphate; Hydroxylamine; Nitrate; HCO3-; Formamide; Nitric oxide; Nitrogen; Nitrile; Nitrous oxide; Cyanate; Carbamate; Hydrazine; Nitroalkane

[Related pathways]
- Arginine biosynthesis; Alanine, aspartate and glutamate metabolism; Cyanoamino acid metabolism; Glyoxylate and dicarboxylate metabolism; Methane metabolism; Other carbon fixation pathways
